One subsystem of AGORA2 Klebsiella aerogenes CAV1320, a genome-scale metabolic model of Klebsiella aerogenes CAV1320, version 2.01: 193 reactions and 102 genes.
Reactions are grouped by the subsystem they have in other AGORA2 strains.

1. Demand for ATP, Cytosolic
   ATP + Water -> ADP + proton + hydrogenphosphate  (cytoplasm)

2. DNA replication
   -> DNA replication  (cytoplasm)
   Genes: Klebsiella_aerogenes_CAV1320__.RAST.CDS.1804 and Klebsiella_aerogenes_CAV1320__.RAST.CDS.1302 and unknown gene and Klebsiella_aerogenes_CAV1320__.RAST.CDS.3162 and Klebsiella_aerogenes_CAV1320__.RAST.CDS.3163 and unknown gene and Klebsiella_aerogenes_CAV1320__.RAST.CDS.2254 and Klebsiella_aerogenes_CAV1320__.RAST.CDS.4581 and unknown gene and Klebsiella_aerogenes_CAV1320__.RAST.CDS.3165 and Klebsiella_aerogenes_CAV1320__.RAST.CDS.326 and unknown genes and Klebsiella_aerogenes_CAV1320__.RAST.CDS.2975 and unknown gene and Klebsiella_aerogenes_CAV1320__.RAST.CDS.3849 and Klebsiella_aerogenes_CAV1320__.RAST.CDS.3843 and Klebsiella_aerogenes_CAV1320__.RAST.CDS.1984 and Klebsiella_aerogenes_CAV1320__.RAST.CDS.2860 and Klebsiella_aerogenes_CAV1320__.RAST.CDS.4464 and unknown gene and Klebsiella_aerogenes_CAV1320__.RAST.CDS.3067 and Klebsiella_aerogenes_CAV1320__.RAST.CDS.3818

3. Protein biosynthesis
   -> Protein biosynthesis  (cytoplasm)
   Genes: Klebsiella_aerogenes_CAV1320__.RAST.CDS.3588 and unknown gene and Klebsiella_aerogenes_CAV1320__.RAST.CDS.4228 and Klebsiella_aerogenes_CAV1320__.RAST.CDS.1802 and Klebsiella_aerogenes_CAV1320__.RAST.CDS.1169 and Klebsiella_aerogenes_CAV1320__.RAST.CDS.4468 and Klebsiella_aerogenes_CAV1320__.RAST.CDS.3569 and (Klebsiella_aerogenes_CAV1320__.RAST.CDS.1928 or Klebsiella_aerogenes_CAV1320__.RAST.CDS.3995) and Klebsiella_aerogenes_CAV1320__.RAST.CDS.3819 and (Klebsiella_aerogenes_CAV1320__.RAST.CDS.3526 or Klebsiella_aerogenes_CAV1320__.RAST.CDS.2589) and Klebsiella_aerogenes_CAV1320__.RAST.CDS.4675 and Klebsiella_aerogenes_CAV1320__.RAST.CDS.3682 and Klebsiella_aerogenes_CAV1320__.RAST.CDS.1524 and Klebsiella_aerogenes_CAV1320__.RAST.CDS.3587 and Klebsiella_aerogenes_CAV1320__.RAST.CDS.1168 and Klebsiella_aerogenes_CAV1320__.RAST.CDS.2725 and Klebsiella_aerogenes_CAV1320__.RAST.CDS.2942 and Klebsiella_aerogenes_CAV1320__.RAST.CDS.3577 and (Klebsiella_aerogenes_CAV1320__.RAST.CDS.2974 or Klebsiella_aerogenes_CAV1320__.RAST.CDS.2000) and Klebsiella_aerogenes_CAV1320__.RAST.CDS.3334 and Klebsiella_aerogenes_CAV1320__.RAST.CDS.3574 and Klebsiella_aerogenes_CAV1320__.RAST.CDS.2665 and Klebsiella_aerogenes_CAV1320__.RAST.CDS.4310 and Klebsiella_aerogenes_CAV1320__.RAST.CDS.1955 and Klebsiella_aerogenes_CAV1320__.RAST.CDS.3558 and Klebsiella_aerogenes_CAV1320__.RAST.CDS.2728 and Klebsiella_aerogenes_CAV1320__.RAST.CDS.2249 and Klebsiella_aerogenes_CAV1320__.RAST.CDS.2726 and Klebsiella_aerogenes_CAV1320__.RAST.CDS.3571 and Klebsiella_aerogenes_CAV1320__.RAST.CDS.3570 and Klebsiella_aerogenes_CAV1320__.RAST.CDS.3651 and Klebsiella_aerogenes_CAV1320__.RAST.CDS.3579 and Klebsiella_aerogenes_CAV1320__.RAST.CDS.3652 and Klebsiella_aerogenes_CAV1320__.RAST.CDS.3566 and Klebsiella_aerogenes_CAV1320__.RAST.CDS.3584 and Klebsiella_aerogenes_CAV1320__.RAST.CDS.3581 and Klebsiella_aerogenes_CAV1320__.RAST.CDS.3572 and Klebsiella_aerogenes_CAV1320__.RAST.CDS.3565 and Klebsiella_aerogenes_CAV1320__.RAST.CDS.2430 and Klebsiella_aerogenes_CAV1320__.RAST.CDS.1166 and Klebsiella_aerogenes_CAV1320__.RAST.CDS.3567 and Klebsiella_aerogenes_CAV1320__.RAST.CDS.3161 and Klebsiella_aerogenes_CAV1320__.RAST.CDS.3681 and unknown gene and Klebsiella_aerogenes_CAV1320__.RAST.CDS.3557 and Klebsiella_aerogenes_CAV1320__.RAST.CDS.3583 and (Klebsiella_aerogenes_CAV1320__.RAST.CDS.4013 or Klebsiella_aerogenes_CAV1320__.RAST.CDS.4390) and Klebsiella_aerogenes_CAV1320__.RAST.CDS.1312 and Klebsiella_aerogenes_CAV1320__.RAST.CDS.78 and Klebsiella_aerogenes_CAV1320__.RAST.CDS.3568 and Klebsiella_aerogenes_CAV1320__.RAST.CDS.1171 and Klebsiella_aerogenes_CAV1320__.RAST.CDS.1999 and Klebsiella_aerogenes_CAV1320__.RAST.CDS.2432 and Klebsiella_aerogenes_CAV1320__.RAST.CDS.3586 and Klebsiella_aerogenes_CAV1320__.RAST.CDS.70 and Klebsiella_aerogenes_CAV1320__.RAST.CDS.2941 and Klebsiella_aerogenes_CAV1320__.RAST.CDS.3582 and Klebsiella_aerogenes_CAV1320__.RAST.CDS.3590 and Klebsiella_aerogenes_CAV1320__.RAST.CDS.3576 and Klebsiella_aerogenes_CAV1320__.RAST.CDS.3274 and Klebsiella_aerogenes_CAV1320__.RAST.CDS.1167 and unknown gene and Klebsiella_aerogenes_CAV1320__.RAST.CDS.3564 and Klebsiella_aerogenes_CAV1320__.RAST.CDS.4313 and Klebsiella_aerogenes_CAV1320__.RAST.CDS.2270 and Klebsiella_aerogenes_CAV1320__.RAST.CDS.3275 and Klebsiella_aerogenes_CAV1320__.RAST.CDS.3578 and Klebsiella_aerogenes_CAV1320__.RAST.CDS.1558 and Klebsiella_aerogenes_CAV1320__.RAST.CDS.3573 and Klebsiella_aerogenes_CAV1320__.RAST.CDS.2943 and Klebsiella_aerogenes_CAV1320__.RAST.CDS.3597 and Klebsiella_aerogenes_CAV1320__.RAST.CDS.3704 and Klebsiella_aerogenes_CAV1320__.RAST.CDS.982 and Klebsiella_aerogenes_CAV1320__.RAST.CDS.3335 and Klebsiella_aerogenes_CAV1320__.RAST.CDS.3575 and unknown gene and Klebsiella_aerogenes_CAV1320__.RAST.CDS.3580

4. RNA transcription
   -> RNA transcription  (cytoplasm)
   Genes: Klebsiella_aerogenes_CAV1320__.RAST.CDS.3817 and unknown gene and Klebsiella_aerogenes_CAV1320__.RAST.CDS.2940 and Klebsiella_aerogenes_CAV1320__.RAST.CDS.3700 and Klebsiella_aerogenes_CAV1320__.RAST.CDS.3825 and Klebsiella_aerogenes_CAV1320__.RAST.CDS.3160 and Klebsiella_aerogenes_CAV1320__.RAST.CDS.3589 and unknown genes and Klebsiella_aerogenes_CAV1320__.RAST.CDS.4347 and Klebsiella_aerogenes_CAV1320__.RAST.CDS.2939 and Klebsiella_aerogenes_CAV1320__.RAST.CDS.4312 and unknown gene

Boundary reactions, cytoplasm, leaves the system: 2-(Hydroxymethyl)phenol; 4-Hydroxy-benzyl alcohol; 5-deoxyribose; 5-Methylthio-D-ribose; Hydroquinone.

Boundary reactions, cytoplasm, both ways: 4,5-dihydroxy-2,3-pentanedione; Produced biomass.

Boundary reactions, extracellular, both ways: (S)-propane-1,2-diol; 1,5-Diaminopentane; meso-2,6-Diaminoheptanedioate; 2-Dehydro-3-deoxy-D-gluconate; 2-Hydroxyphenylacetate; (3,4-dihydroxyphenyl)acetate; 3-Hydroxyphenylacetate; 4-Aminobutanoate; L-cysteate(1-); Acetate; Acetaldehyde; N-acetyl-D-glucosamine; (R)-Acetoin; Adenosine; Adenosylcobalamin; 2-Oxoglutarate; D-alanine; L-alanine; L-alanyl-L-aspartate; L-alanyl-L-glutamine; L-alanyl-L-glutamate; L-alanylglycine; L-alanyl-L-histidine; L-alanyl-L-leucine; L-alanyl-L-threonine; Allantoin; D-Arabinose; L-arabinose; Arbutin; L-arginine; arsenite; arsenate; L-aspartate; (R)-3-hydroxybutyrate; R R 2 3 Butanediol; butanesulfonate; calcium(2+); Cob(I)alamin; Cob(II)alamin; Cadmium; cellobiose; L-cysteinylglycine; Choline; Citrate; Chloride; Carbon dioxide; Co2+; cytosine; Cu2+; Cyanate; Cytidine; 2-deoxyadenosine; Deoxycytidine; Deoxyguanosine; Diacetyl; Deoxyinosine; 2-deoxy-D-ribose; Deoxyuridine; ethanesulfonate; Ethanol; Fe2+; Fe3+; Ferrichrome; Formate; D-Fructose; L-Fucose 1-phosphate; Fumarate; D-Glucose 6-phosphate; D-Galactose; D-Galactarate; D-Galactonate; galactitol; D-Galacturonate; D-Glucosamine; glycolaldehyde; D-glucose; D-gluconate; D-glucarate(2-); D-glucuronate; L-glutamine; L-glutamate; Glycine; Glycyl-L-asparagine; Glycyl-L-aspartate; glycine betaine; Glycerol; Glycerol 3-phosphate; Gly-Cys; Glycyl-L-glutamine; Glycyl-L-glutamate; Glycylleucine; Glycyl-L-methionine; Glycylphenylalanine; Glycylproline; Glycyl-L-tyrosine; Guanosine; proton; Hydrogen; Water; Hexadecanoate (n-C16:0); hexanesulfonate; Hg2+; L-histidine; Hypoxanthine; L-isoleucine; myo-inositol; Inosine; Isethionic acid; potassium; D-lactate; L-lactate; Lactose; L-leucine; L-lysine; L-malate; Maltose; Maltohexaose; maltotriose; D-Mannose; D-Mannose 6-phosphate; mannotriose (beta-1,4); Melibiose; D-Methionine; L-methionine; L-methionyl-L-alanine; L-methionine-R-sulfoxide; L-Methionine Sulfoxide; magnesium; Mn2+; D-Mannitol; 3-(n-Morpholino)Propanesulfonic Acid; Menaquinone 8; methanesulfonate; Sodium; Ammonium; nickel; NMN; Nitrite; Nitrate; O2; octadecanoate (n-C18:0); Ornithine; oxalate(2-); Lead; L-phenylalanine; Protoheme; hydrogenphosphate; (R)-Pantothenate; Diphosphate; Phenylpropanoate.

Boundary reactions, extracellular, both ways: L-proline; Putrescine; Ubiquinone-8; Raffinose; D-ribose; L-Rhamnose; Salicin; D-glucitol; D-serine; L-serine; Siroheme; sulfate; Spermidine; Stachyose; Succinate; Sucrose; sulfoacetate; Taurine; Thiamin; L-threonine; Thymidine; Trehalose; L-tryptophan; thiosulfate(2-); tetradecanoate (n-C14:0); L-tyrosine; uracil; Uridine; L-valine; Xanthine; aldehydo-D-xylose; Zinc.

Genes: Klebsiella_aerogenes_CAV1320__.RAST.CDS.1804, Klebsiella_aerogenes_CAV1320__.RAST.CDS.1302, Klebsiella_aerogenes_CAV1320__.RAST.CDS.3162, Klebsiella_aerogenes_CAV1320__.RAST.CDS.3163, Klebsiella_aerogenes_CAV1320__.RAST.CDS.2254, Klebsiella_aerogenes_CAV1320__.RAST.CDS.4581, Klebsiella_aerogenes_CAV1320__.RAST.CDS.3165, Klebsiella_aerogenes_CAV1320__.RAST.CDS.326, Klebsiella_aerogenes_CAV1320__.RAST.CDS.2975, Klebsiella_aerogenes_CAV1320__.RAST.CDS.3849, Klebsiella_aerogenes_CAV1320__.RAST.CDS.3843, Klebsiella_aerogenes_CAV1320__.RAST.CDS.1984, Klebsiella_aerogenes_CAV1320__.RAST.CDS.2860, Klebsiella_aerogenes_CAV1320__.RAST.CDS.4464, Klebsiella_aerogenes_CAV1320__.RAST.CDS.3067, Klebsiella_aerogenes_CAV1320__.RAST.CDS.3818, Klebsiella_aerogenes_CAV1320__.RAST.CDS.3588, Klebsiella_aerogenes_CAV1320__.RAST.CDS.4228, Klebsiella_aerogenes_CAV1320__.RAST.CDS.1802, Klebsiella_aerogenes_CAV1320__.RAST.CDS.1169, Klebsiella_aerogenes_CAV1320__.RAST.CDS.4468, Klebsiella_aerogenes_CAV1320__.RAST.CDS.3569, Klebsiella_aerogenes_CAV1320__.RAST.CDS.1928, Klebsiella_aerogenes_CAV1320__.RAST.CDS.3995, Klebsiella_aerogenes_CAV1320__.RAST.CDS.3819, Klebsiella_aerogenes_CAV1320__.RAST.CDS.3526, Klebsiella_aerogenes_CAV1320__.RAST.CDS.2589, Klebsiella_aerogenes_CAV1320__.RAST.CDS.4675, Klebsiella_aerogenes_CAV1320__.RAST.CDS.3682, Klebsiella_aerogenes_CAV1320__.RAST.CDS.1524, Klebsiella_aerogenes_CAV1320__.RAST.CDS.3587, Klebsiella_aerogenes_CAV1320__.RAST.CDS.1168, Klebsiella_aerogenes_CAV1320__.RAST.CDS.2725, Klebsiella_aerogenes_CAV1320__.RAST.CDS.2942, Klebsiella_aerogenes_CAV1320__.RAST.CDS.3577, Klebsiella_aerogenes_CAV1320__.RAST.CDS.2974, Klebsiella_aerogenes_CAV1320__.RAST.CDS.2000, Klebsiella_aerogenes_CAV1320__.RAST.CDS.3334, Klebsiella_aerogenes_CAV1320__.RAST.CDS.3574, Klebsiella_aerogenes_CAV1320__.RAST.CDS.2665, Klebsiella_aerogenes_CAV1320__.RAST.CDS.4310, Klebsiella_aerogenes_CAV1320__.RAST.CDS.1955, Klebsiella_aerogenes_CAV1320__.RAST.CDS.3558, Klebsiella_aerogenes_CAV1320__.RAST.CDS.2728, Klebsiella_aerogenes_CAV1320__.RAST.CDS.2249, Klebsiella_aerogenes_CAV1320__.RAST.CDS.2726, Klebsiella_aerogenes_CAV1320__.RAST.CDS.3571, Klebsiella_aerogenes_CAV1320__.RAST.CDS.3570, Klebsiella_aerogenes_CAV1320__.RAST.CDS.3651, Klebsiella_aerogenes_CAV1320__.RAST.CDS.3579, Klebsiella_aerogenes_CAV1320__.RAST.CDS.3652, Klebsiella_aerogenes_CAV1320__.RAST.CDS.3566, Klebsiella_aerogenes_CAV1320__.RAST.CDS.3584, Klebsiella_aerogenes_CAV1320__.RAST.CDS.3581, Klebsiella_aerogenes_CAV1320__.RAST.CDS.3572, Klebsiella_aerogenes_CAV1320__.RAST.CDS.3565, Klebsiella_aerogenes_CAV1320__.RAST.CDS.2430, Klebsiella_aerogenes_CAV1320__.RAST.CDS.1166, Klebsiella_aerogenes_CAV1320__.RAST.CDS.3567, Klebsiella_aerogenes_CAV1320__.RAST.CDS.3161, Klebsiella_aerogenes_CAV1320__.RAST.CDS.3681, Klebsiella_aerogenes_CAV1320__.RAST.CDS.3557, Klebsiella_aerogenes_CAV1320__.RAST.CDS.3583, Klebsiella_aerogenes_CAV1320__.RAST.CDS.4013, Klebsiella_aerogenes_CAV1320__.RAST.CDS.4390, Klebsiella_aerogenes_CAV1320__.RAST.CDS.1312, Klebsiella_aerogenes_CAV1320__.RAST.CDS.78, Klebsiella_aerogenes_CAV1320__.RAST.CDS.3568, Klebsiella_aerogenes_CAV1320__.RAST.CDS.1171, Klebsiella_aerogenes_CAV1320__.RAST.CDS.1999, Klebsiella_aerogenes_CAV1320__.RAST.CDS.2432, Klebsiella_aerogenes_CAV1320__.RAST.CDS.3586, Klebsiella_aerogenes_CAV1320__.RAST.CDS.70, Klebsiella_aerogenes_CAV1320__.RAST.CDS.2941, Klebsiella_aerogenes_CAV1320__.RAST.CDS.3582, Klebsiella_aerogenes_CAV1320__.RAST.CDS.3590, Klebsiella_aerogenes_CAV1320__.RAST.CDS.3576, Klebsiella_aerogenes_CAV1320__.RAST.CDS.3274, Klebsiella_aerogenes_CAV1320__.RAST.CDS.1167, Klebsiella_aerogenes_CAV1320__.RAST.CDS.3564, Klebsiella_aerogenes_CAV1320__.RAST.CDS.4313, Klebsiella_aerogenes_CAV1320__.RAST.CDS.2270, Klebsiella_aerogenes_CAV1320__.RAST.CDS.3275, Klebsiella_aerogenes_CAV1320__.RAST.CDS.3578, Klebsiella_aerogenes_CAV1320__.RAST.CDS.1558, Klebsiella_aerogenes_CAV1320__.RAST.CDS.3573, Klebsiella_aerogenes_CAV1320__.RAST.CDS.2943, Klebsiella_aerogenes_CAV1320__.RAST.CDS.3597, Klebsiella_aerogenes_CAV1320__.RAST.CDS.3704, Klebsiella_aerogenes_CAV1320__.RAST.CDS.982, Klebsiella_aerogenes_CAV1320__.RAST.CDS.3335, Klebsiella_aerogenes_CAV1320__.RAST.CDS.3575, Klebsiella_aerogenes_CAV1320__.RAST.CDS.3580, Klebsiella_aerogenes_CAV1320__.RAST.CDS.3817, Klebsiella_aerogenes_CAV1320__.RAST.CDS.2940, Klebsiella_aerogenes_CAV1320__.RAST.CDS.3700, Klebsiella_aerogenes_CAV1320__.RAST.CDS.3825, Klebsiella_aerogenes_CAV1320__.RAST.CDS.3160, Klebsiella_aerogenes_CAV1320__.RAST.CDS.3589, Klebsiella_aerogenes_CAV1320__.RAST.CDS.4347, Klebsiella_aerogenes_CAV1320__.RAST.CDS.2939, Klebsiella_aerogenes_CAV1320__.RAST.CDS.4312

Subsystem: Exchange/demand reaction